L-threonine degradation via propanoate pathway in Rhodoferax ferrireducens T118

Class: Amino-acid degradation. Proteins placed by automatic annotation (unreviewed entries).

Sub-pathway: propanoate from L-threonine
Step 1 of 4: threonine ammonia-lyase (EC 4.3.1.19); L-serine ammonia-lyase (EC 4.3.1.17). Genes: Rfer_0344 (Q222F5)
  L-threonine = 2-oxobutanoate + NH4(+) [RHEA:22108]
  L-serine = pyruvate + NH4(+) [RHEA:19169]
